TRNA-queuosine biosynthesis in Arthrobacter wenxiniae

Class: tRNA modification. Proteins placed by automatic annotation (unreviewed entries).

Member: tRNA-guanosine(34) preQ1 transglycosylase (EC 2.4.2.29). Genes: tgt (G6034_12625, A0A7Y7LYR9)
  7-aminomethyl-7-carbaguanine + guanosine(34) in tRNA = 7-aminomethyl-7-carbaguanosine(34) in tRNA + guanine [RHEA:24104]
